Vitamin B12 metabolism in Haemonchus contortus
Subsystem of Haecon_GEMv0.0 (haecon-GEM), a genome-scale metabolic model of Haemonchus contortus. It holds 4 reactions and 2 genes.

1. MAR08613
   2 aquacob(III)alamin + NADH → 2 cob(II)alamin + H+ + 2 H2O + NAD+  (cytosol)

2. Methionine Synthase (MAR03138), EC 2.1.1.13
   cob(II)alamin + SAM → SAH + Methylcobalamin  (cytosol)
   Evidence: PMID 10377254

3. ATP:cob(I)alamin Co-beta-adenosyltransferase (MAR08615), EC 2.5.1.17
   cob(II)alamin + NADH ⇌ cob(I)alamin + H+ + NAD+  (mitochondria)
   Genes: V3C99_001528 or V3C99_012774

4. ATP:cob(I)alamin Co-beta-adenosyltransferase (MAR08616), EC 2.5.1.17
   ATP + cob(I)alamin + H+ ⇌ cobamide-coenzyme + triphosphate  (mitochondria)
   Genes: V3C99_001528 or V3C99_012774

Genes: V3C99_001528, V3C99_012774